Acinetobacter_bereziniae_strain_XH901_SEED_model (emmamglass/reconstructor): Phenylalanine metabolism
Organism: Acinetobacter bereziniae
5 reactions and 12 genes.
The model file names no subsystems; reactions are grouped by the subsystem or pathway that their identifiers have in BiGG, VMH, KEGG or MetaCyc, so a group may be only a fragment of its pathway.

- L-Phenylalanine + H+ => CO2 + Phenethylamine in the cytosol_0. L phenylalanine carboxy lyase phenylethylamine forming (EC 4.1.1.28, 4.1.1.53), encoded by fig|106648.24.peg.239 or fig|106648.24.peg.4279.
- NAD + 4 H+ + (3S)-3-Hydroxyadipyl-CoA <=> NADH + 3-Oxoadipyl-CoA in the cytosol_0. (S)-3-hydroxyacyl-CoA:NAD+ oxidoreductase (EC 1.1.1.157, 1.1.1.35), encoded by ((fig|106648.24.peg.1122 or fig|106648.24.peg.2207 or fig|106648.24.peg.3703 or fig|106648.24.peg.4033 or fig|106648.24.peg.2627) and fig|106648.24.peg.3703) or (fig|106648.24.peg.2627 or fig|106648.24.peg.1122 or fig|106648.24.peg.4033 or fig|106648.24.peg.2207 or fig|106648.24.peg.3703).
- L-Phenylalanine <=> NH3 + (E)-Cinnamate in the cytosol_0. L phenylalanine ammonia lyase trans cinnamate forming (EC 4.3.1.24, 4.3.1.25, 4.3.1.5), encoded by fig|106648.24.peg.1504 or fig|106648.24.peg.705.
- 2-Oxoglutarate + L-Phenylalanine <=> L-Glutamate + Phenylpyruvate in the cytosol_0. L-Phenylalanine:2-oxoglutarate aminotransferase (EC 2.6.1.1, 2.6.1.5, 2.6.1.57), encoded by fig|106648.24.peg.2178 or (fig|106648.24.peg.3579 and unknown gene).
- O2 + Phenylpyruvate => CO2 + 2-Hydroxyphenylacetate in the cytosol_0. Phenylpyruvate:oxygen oxidoreductase (hydroxylating,decarboxylating) (EC 1.13.11.27), encoded by fig|106648.24.peg.3224 or fig|106648.24.peg.3224.